L-methionine biosynthesis via de novo pathway in Pedobacter roseus

Class: Amino-acid biosynthesis. Proteins placed by automatic annotation (unreviewed entries).

Sub-pathway: L-homocysteine from O-succinyl-L-homoserine
Step 1 of 1. Genes: metZ (H9L23_14275, A0A7G9QAE3)
  O-succinyl-L-homoserine + hydrogen sulfide = L-homocysteine + succinate [RHEA:27826]

Sub-pathway: L-homoserine from L-aspartate
Step 1 of 3: aspartate kinase (EC 2.7.2.4). Genes: H9L23_07290 (A0A7G9QKK6), H9L23_09030 (A0A7G9QLH2)
  L-aspartate + ATP = 4-phospho-L-aspartate + ADP [RHEA:23776]
Step 1 of 3: aspartate kinase (EC 2.7.2.4); homoserine dehydrogenase (EC 1.1.1.3). Genes: thrA (H9L23_24540, A0A7G9QFT9)
  L-aspartate + ATP = 4-phospho-L-aspartate + ADP [RHEA:23776]
  L-homoserine + NAD(+) = L-aspartate 4-semialdehyde + NADH + H(+) [RHEA:15757]
  L-homoserine + NADP(+) = L-aspartate 4-semialdehyde + NADPH + H(+) [RHEA:15761]
Step 2 of 3: aspartate-semialdehyde dehydrogenase (EC 1.2.1.11). Genes: asd (H9L23_16685, A0A7G9QBN5)
  L-aspartate 4-semialdehyde + phosphate + NADP(+) = 4-phospho-L-aspartate + NADPH + H(+) [RHEA:24284]
Step 3 of 3: homoserine dehydrogenase (EC 1.1.1.3). Genes: H9L23_09155 (A0A7G9QLJ5)
  L-homoserine + NADP(+) = L-aspartate 4-semialdehyde + NADPH + H(+) [RHEA:15761]

Sub-pathway: L-methionine from L-homocysteine (MetE route)
Step 1 of 1: 5-methyltetrahydropteroyltriglutamate--homocysteine S-methyltransferase (EC 2.1.1.14). Genes: metE (H9L23_22095, A0A7G9QEI5)
  5-methyltetrahydropteroyltri-L-glutamate + L-homocysteine = tetrahydropteroyltri-L-glutamate + L-methionine [RHEA:21196]

Sub-pathway: O-acetyl-L-homoserine from L-homoserine
Step 1 of 1: homoserine O-acetyltransferase (EC 2.3.1.31). Genes: metX (H9L23_09160, A0A7G9QLJ6)
  L-homoserine + acetyl-CoA = O-acetyl-L-homoserine + CoA [RHEA:13701]
